One subsystem of 485880.11 (emmamglass/ProbioticsAndWomensHealth), a genome-scale metabolic model of Pseudomonas kurunegalensis: 4 reactions and 8 genes.
The model file names no subsystems; reactions are grouped by the subsystem or pathway that their identifiers have in BiGG, VMH, KEGG or MetaCyc, so a group may be only a fragment of its pathway.
Identifiers like samy:DB32_002248 are KEGG genes, often of other species, which seem to stand in for this genome's matching genes.

- 1,4-Androstadiene-3,17-dione + NADH + O2 + H+ → 9alpha-Hydroxyandrosta-1,4-diene-3,17-dione + H2O + NAD in the cytosol. Androsta-1,4-Diene-3,17-Dione,Nadh:Oxygen Oxidoreductase (9Alpha-Hydroxylating) (EC 1.14.13.142), encoded by samy:DB32_002248 or cbw:RR42_s2340.
- 3-HSA + O2 + FMNH2 → 3,4-Dihydroxy-9,10-secoandrosta-1,3,5(10)-triene-9,17-dione + H2O + FMN in the cytosol. 3-Hydroxy-9,10-Secoandrosta-1,3,5(10)-Triene-9,17-Dione,Fmnh2:Oxygen Oxidoreductase (EC 1.14.14.12), encoded by pses:PSCI_4782 or pve:UC34_07050 or ppg:PputGB1_2266 or ppg:PputGB1_3091.
- 5-Androstene-3,17-dione ⇌ Androstenedione in the cytosol. 5-androstene-3,17-dione delta5-delta4-isomerase (EC 5.3.3.1), encoded by thu:AC731_018315.
- Cholesterol + NAD ⇌ Cholestenone + NADH + H+ in the cytosol. Cholesterol:Nad+ 3-Oxidoreductase (EC 1.1.1.145, 5.3.3.1), encoded by kbs:EPA93_33540.

Subsystem: Steroid degradation